Organism: Physcomitrium patens
Source: MapMan bin assignment (MapMan store resource 542)

Genes assigned to this bin (2):
- pp3c11_760v3.1
- pp3c1_200v3.1

MapMan bin: Photosynthesis > photophosphorylation > photosystem II > photosynthetic acclimation > regulatory phosphorylation > phosphatase (PBCP)
Identifier: 1.1.1.5.1.4
Parent bin: Photosynthesis > photophosphorylation > photosystem II > photosynthetic acclimation > regulatory phosphorylation
